Tyrosine metabolism - Tenacibaculum maritimum
KEGG pathway tmar00350
Organism: Tenacibaculum maritimum (Prokaryotes > Bacteria > Bacteroidota > Tenacibaculum)
Derived from the reference map by orthology, which does not show that the pathway is active here.
Class: Metabolism > Amino acid metabolism

[Tyrosine degradation, tyrosine => homogentisate (module M00044, partly present)]
Step 1: L-Tyrosine <=> 3-(4-Hydroxyphenyl)pyruvate. L-Tyrosine + 2-Oxoglutarate <=> 3-(4-Hydroxyphenyl)pyruvate + L-Glutamate (R00734, EC 2.6.1.1, 2.6.1.9). Catalysed by aspartate aminotransferase: MARIT_1675, aspC (MARIT_2782); histidinol-phosphate aminotransferase: hisC (MARIT_1517).
Step 2: 3-(4-Hydroxyphenyl)pyruvate => Homogentisate. 3-(4-Hydroxyphenyl)pyruvate + Oxygen <=> Homogentisate + CO2 (R02521, EC 1.13.11.27). Catalysed by 4-hydroxyphenylpyruvate dioxygenase: hpd (MARIT_0187).
Step 3: Homogentisate => 4-Maleylacetoacetate. Homogentisate + Oxygen <=> 4-Maleylacetoacetate (R02519, EC 1.13.11.5). Catalysed by homogentisate 1,2-dioxygenase: MARIT_0186.
Step 4: 4-Maleylacetoacetate => 4-Fumarylacetoacetate. Reaction R03181. No gene is listed for this step.
Step 5: 4-Fumarylacetoacetate => Acetoacetate + Fumarate. Acetoacetate + Fumarate <=> 4-Fumarylacetoacetate + H2O (R01364, EC 3.7.1.2). Catalysed by fumarylacetoacetase: MARIT_1575.

[Further reactions]
- 3,4-Dihydroxy-L-phenylalanine => Dopamine. 3,4-Dihydroxy-L-phenylalanine <=> Dopamine + CO2 (R02080, EC 4.1.1.28). Catalysed by aromatic-L-amino-acid/L-tryptophan decarboxylase: MARIT_1331.
- L-Tyrosine => Tyramine. L-Tyrosine <=> Tyramine + CO2 (R00736, EC 4.1.1.28). Catalysed by aromatic-L-amino-acid/L-tryptophan decarboxylase: MARIT_1331.
